Organism: Durio zibethinus
Source: MapMan bin assignment (PLAZA 5.0)

Genes assigned to this bin (1):
- Duzib068G0250

MapMan bin: Cell cycle organisation > mitosis and meiosis > meiotic recombination > meiotic crossover > class II interference-insensitive crossover pathway > MUS81-independent pathway > crosslink repair helicase (HRQ1)
Identifier: 13.3.5.5.2.2.3
Parent bin: Cell cycle organisation > mitosis and meiosis > meiotic recombination > meiotic crossover > class II interference-insensitive crossover pathway > MUS81-independent pathway
